# Two-component system - Anoxybacillus flavithermus
KEGG pathway afl02020
Organism: Anoxybacillus flavithermus (Prokaryotes > Bacteria > Bacilli > Anoxybacillus)
Projected from a reference pathway through KEGG orthologs, so not all of it need apply to this organism.
Class: Environmental Information Processing > Signal transduction

Two-component signal transduction systems enable bacteria to sense, respond, and adapt to changes in their environment or in their intracellular state. Each two-component system consists of a sensor protein-histidine kinase (HK) and a response regulator (RR). In the prototypical two-component pathway, the sensor HK phosphorylates its own conserved His residue in response to a signal(s) in the environment. Subsequently, the phosphoryl group of HK is transferred onto a specific Asp residue on the RR. The activated RR can then effect changes in cellular physiology, often by regulating gene expression. Two-component pathways thus often enable cells to sense and respond to stimuli by inducing changes in transcription.

[Interactions and regulation (reference wiring, genes placed by orthology)]
Orthophosphate is linked to phoR (relation type not given).
phoR activates phoP by phosphorylation.
comX activates Aflv_0549 [comP]/Aflv_2808 [comP].
Aflv_0549 [comP]/Aflv_2808 [comP] activates comA by phosphorylation.
degS activates degU by phosphorylation.
Bacitracin/Ramoplanin A2/Vancomycin is linked to yvqE (relation type not given).
yvqE activates yvqC by phosphorylation.
yvqC induces expression of Aflv_0168 [liaI], pspA, yvqE and yvqC.
Oxygen is linked to resE (relation type not given).
resE activates resD by phosphorylation.
resD induces expression of ctaA.
Aflv_2839 [vicK] activates yycF by phosphorylation.
sigL induces expression of pulG.
The complex of cheA + tlpB group (tlpB, tlpA-1, tlpC, tlpA, mcpC, mcpB, Aflv_1981 [mcp]) + cheW activates yneI/cheY, cheB and cheV by phosphorylation.
cheB inhibits tlpB group by demethylation.
cheR activates tlpB group by methylation.
kinB activates spoF by phosphorylation.
spoF activates spo0B by phosphorylation.
spo0B activates spo0A by phosphorylation.
kinD activates spoF and spo0A by phosphorylation.
kinE activates spoF and spo0A by phosphorylation.
flgM inhibits sigD.

[Genes]
phoR (Aflv_0509): Signal transduction histidine kinase [K07636; EC 2.7.13.3]
phoP (Aflv_0508): DNA-binding response regulator, OmpR family (REC-wHTH domains) [K07658]
pstS (Aflv_0879): ABC-type phosphate transport system, periplasmic component [K02040]
Aflv_2589: Flagellin protein FliA(H) [K02406]
sigD (Aflv_1712): DNA-directed RNA polymerase specialized sigma subunit [K02405]
motA (Aflv_0807): Flagellar motor protein [K02556]
resE (Aflv_1040): Redox sensor histidine kinase ResE [K07651; EC 2.7.13.3]
resD (Aflv_1039): Transcriptional regulator of redox response ResD (REC-wHTH) [K07775]
ctaA (Aflv_1870): Heme [K02259; EC 1.17.99.9]
Aflv_2839: Signal transduction histidine kinase [K07652; EC 2.7.13.3]
yycF (Aflv_2840): DNA-binding response regulator, OmpR family (REC-wHTH domains) [K07668]
dnaA (Aflv_0001): DNA replication initiation ATPase [K02313]
Aflv_1383: D-alanyl-D-alanine carboxypeptidase [K07260; EC 3.4.17.14]
spaB (Aflv_2440): Lantibiotic dehydratase [K20483; EC 3.13.2.4]
kinB (Aflv_1474): Signal transduction histidine kinase [K07697; EC 2.7.13.3]
kinB (Aflv_1930): Signal transduction histidine kinase [K07697; EC 2.7.13.3]
kinB (Aflv_2035): Signal transduction histidine kinase [K07697; EC 2.7.13.3]
kinD (Aflv_1992): Signal transduction histidine kinase [K13532; EC 2.7.13.3]
[EC:2.7.13.3]
kinE (Aflv_2006): Signal transduction histidine kinase [K13533; EC 2.7.13.3]
spoF (Aflv_2730): Sporulation regulator Spo0F (stand-alone reciever domain) [K02490]
spo0B (Aflv_0697): Sporulation initiation phosphotransferase, spo0B [K06375; EC 2.7.-.-]
spo0A (Aflv_0953): Stage 0 sporulation regulator Spo0A (response regulator, REC-HTH domains) [K07699]
Aflv_0495: Malic enzyme [K00027; EC 1.1.1.38]
Aflv_2045: Malic enzyme [K00027; EC 1.1.1.38]
csrA (Aflv_2580): RNA-binding global regulator CsrA [K03563]
comX (Aflv_0548): DNA-directed RNA polymerase specialized sigma factor, ComX [K02253]
Aflv_0549: Signal transduction histidine kinase, contains N-terminal PDZ domain [K07680; EC 2.7.13.3]
Aflv_2808: Signal transduction histidine kinase [K07680; EC 2.7.13.3]
comA (Aflv_0550): DNA-binding response regulator, NarL family (REC-HTH domains) [K07691]
degS (Aflv_2599): Signal transduction histidine kinase [K07777; EC 2.7.13.3]
degU (Aflv_2598): DNA-binding response regulator, NarL family (REC-HTH domains) [K07692]
yvqE (Aflv_0171): Signal transduction histidine kinase [K11617; EC 2.7.13.3]
yvqC (Aflv_0172): DNA-binding response regulator, NarL family (REC-HTH domains) [K11618]
Aflv_0168: Uncharacterized conserved protein [K11619]
pspA (Aflv_0169): Phage shock protein [K11620]
Aflv_0170: Predicted membrane protein [K11622]
yvqC (Aflv_0286): DNA-binding response regulator, NarL family (REC-HTH domains) [K07696]
glnA (Aflv_1403): Glutamine synthetase [K01915; EC 6.3.1.2]
glnA (Aflv_1507): Glutamine synthetase [K01915; EC 6.3.1.2]
mmgA (Aflv_2739): Acetyl-CoA acetyltransferase [K00626; EC 2.3.1.9]
sigL (Aflv_2521): DNA-directed RNA polymerase specialized sigma subunit, sigma54 [K03092]
pulG (Aflv_0627): Type II secretory pathway pseudopilin PulG [K02650]
cheR (Aflv_1097): Methyl-accepting chemotaxis protein (MCP) methyltransferase [K00575; EC 2.1.1.80]
tlpB (Aflv_0299): Methyl-accepting chemotaxis protein [K03406]
tlpA-1 (Aflv_0339): Chemotaxis sensor protein (CHASE 3, HAMP, MCP domains) [K03406]
tlpC (Aflv_1304): Methyl-accepting chemotaxis protein [K03406]
tlpA (Aflv_1472): Methyl-accepting chemotaxis protein [K03406]
mcpC (Aflv_1938): Methyl-accepting chemotaxis protein [K03406]
Aflv_1981: Methyl-accepting chemotaxis protein [K03406]
tlpA (Aflv_2005): Methyl-accepting chemotaxis protein [K03406]
mcpB (Aflv_2027): Methyl-accepting chemotaxis protein [K03406]
tlpB (Aflv_2244): Methyl-accepting chemotaxis protein [K03406]
tlpB (Aflv_2651): Methyl-accepting chemotaxis protein [K03406]
tlpA (Aflv_2716): Methyl-accepting chemotaxis protein [K03406]
cheW (Aflv_0974): Chemotaxis signal transduction protein [K03408]
cheW (Aflv_1716): Chemotaxis signal transduction protein: modulation of CheA activity in response to attractants [K03408]
cheA (Aflv_1717): Chemotaxis protein histidine kinase [K03407; EC 2.7.13.3]
yneI (Aflv_1499): CheY-like receiver domain protein [K03413]
cheY (Aflv_1727): Chemotaxis response regulator CheY [K03413]
cheB (Aflv_1718): Chemotaxis response regulator CheB [K03412; EC 3.1.1.61, 3.5.1.44]
cheV (Aflv_1927): Chemotaxis protein CheV (CheW-REC domains) [K03415]
yesN (Aflv_1309): DNA-binding response regulator (contains REC and AraC-type DNA-binding domain) [K07720]
cydA (Aflv_0386): Cytochrome bd-type quinol oxidase, subunit 1 [K00425; EC 7.1.1.7]
Aflv_0395: Cytochrome bd-type quinol oxidase, subunit 1 [K00425; EC 7.1.1.7]
cydB (Aflv_0385): Cytochrome bd-type quinol oxidase, subunit 2 [K00426; EC 7.1.1.7]
Aflv_0394: Cytochrome bd-type quinol oxidase, subunit 2 [K00426; EC 7.1.1.7]
Aflv_0319: Protein phosphatase, low molecular weight phosphatase family [K25307; EC 3.1.3.48]
Aflv_2711: UDP-N-acetylglucosamine 2-epimerase [K01791; EC 5.1.3.14]
flgM (Aflv_2586): Negative regulator of flagellin synthesis (anti-sigma28 factor) [K02398]
